A KEGG organism pathway
Organism: Fusobacterium animalis 7_1 (Prokaryotes > Bacteria > Fusobacteriota > Fusobacterium)
The steps and any description are KEGG's general ones. This genome's genes are matched to them by orthology.

[Interactions and regulation (reference wiring, genes placed by orthology)]
  Key: -> activation, -| inhibition, => induced expression, =| repressed expression, --- binding, -+- dissociation, ..> indirect effect, -/- lost interaction, ... state change.
  FSDG_00156 [MMAB] -> Cob(II)alamin (binding/association)

[Genes]
  FSDG_00156: ATP:cob(I)alamin adenosyltransferase [K00798; EC 2.5.1.17]
  FSDG_02060: methionine synthase [K00548; EC 2.1.1.13]

The pathway described above: Cobalamin transport and metabolism - Fusobacterium animalis 7_1
KEGG pathway fne04980
Class: Organismal Systems > Digestive system
